One subsystem of AGORA2 Lachnospiraceae nov ERR1022390, a genome-scale metabolic model of Lachnospiraceae nov ERR1022390, version 2.01: 4 reactions and 3 genes.
Reactions are grouped by the subsystem they have in other AGORA2 strains.

1. N-acetylglutamate synthase, EC 2.3.1.1
   Acetyl-CoA + L-glutamate → N-acetyl-L-glutamate(2-) + CoA + H+  (cytoplasm)
   Genes: ERR1022390.contigs.RAST.CDS.2114
   MetaNetX MNXR30582

2. N-acetyl-g-glutamyl-phosphate reductase, EC 1.2.1.38
   2-acetamido-5-oxopentanoate + NADP+ + phosphate ⇌ N-acetyl-L-gamma-glutamyl phosphate(3-) + H+ + NADPH  (cytoplasm)
   Genes: ERR1022390.contigs.RAST.CDS.2116
   MetaNetX MNXR571

3. L-Glutamate 5-Semialdehyde Dehydratase (Spontaneous)
   L-Glutamate 5-semialdehyde → 1-Pyrroline-5-carboxylate + H2O + H+  (cytoplasm)
   Rhea 28237; KEGG R03314; MetaNetX MNXR99897

4. ornithine carbamoyltransferase, EC 2.1.3.3
   Carbamoyl phosphate + Ornithine ⇌ L-citrulline + H+ + phosphate  (cytoplasm)
   Genes: ERR1022390.contigs.RAST.CDS.2516
   MetaNetX MNXR51003

Genes: ERR1022390.contigs.RAST.CDS.2114, ERR1022390.contigs.RAST.CDS.2116, ERR1022390.contigs.RAST.CDS.2516

Subsystem: Urea cycle